Pyridoxal 5'-phosphate salvage in Corynebacterium imitans

Class: Cofactor metabolism. Proteins placed by automatic annotation (unreviewed entries).

Sub-pathway: pyridoxal 5'-phosphate from pyridoxal
Step 1 of 1: pyridoxal kinase (EC 2.7.1.35). Genes: pdxY (CIMIT_09010, A0A076NHU1)
  pyridoxal + ATP = pyridoxal 5'-phosphate + ADP + H(+) [RHEA:10224]
